Tyrosine, Tryptophan, and Phenylalanine Metabolism in Mycobacterium shimoidei DSM 44152
Subsystem of EMBL GEMs Mycobacterium shimoidei DSM 44152, a genome-scale metabolic model of Mycobacterium shimoidei DSM 44152. It holds 20 reactions and 20 genes.
The model file names no subsystems; reactions are grouped by the subsystem or pathway that their identifiers have in BiGG, VMH, KEGG or MetaCyc, so a group may be only a fragment of its pathway.

1. 3-deoxy-D-arabino-heptulosonate 7-phosphate synthetase, EC 2.5.1.54
   D-Erythrose 4-phosphate + H2O + Phosphoenolpyruvate → 2-Dehydro-3-deoxy-D-arabino-heptonate 7-phosphate + Phosphate  (cytosol)
   Genes: WP_069397894.1

2. 3-dehydroquinate synthase, EC 4.2.3.4
   2-Dehydro-3-deoxy-D-arabino-heptonate 7-phosphate → 3-Dehydroquinate + Phosphate  (cytosol)
   Genes: WP_069397277.1

3. 3-dehydroquinate dehydratase, irreversible, EC 4.2.1.10
   3-Dehydroquinate → 3-Dehydroshikimate + H2O  (cytosol)
   Genes: WP_069397278.1

4. Shikimate dehydrogenase, EC 1.1.1.282
   3-Dehydroshikimate + H+ + NADPH ⇌ NADP+ + Shikimate  (cytosol)
   Genes: WP_069397313.1

5. Shikimate kinase, EC 2.7.1.71
   ATP + Shikimate → ADP + H+ + Shikimate 5-phosphate  (cytosol)
   Genes: WP_069397276.1

6. 3-phosphoshikimate 1-carboxyvinyltransferase, EC 2.5.1.19
   Phosphoenolpyruvate + Shikimate 5-phosphate ⇌ 5-O-(1-Carboxyvinyl)-3-phosphoshikimate + Phosphate  (cytosol)
   Genes: WP_069396601.1

7. Chorismate synthase, EC 4.2.3.5
   5-O-(1-Carboxyvinyl)-3-phosphoshikimate → Chorismate + Phosphate  (cytosol)
   Genes: WP_069397314.1

8. Anthranilate synthase, EC 4.1.3.27
   Chorismate + L-Glutamine → Anthranilate + L-Glutamate + H+ + Pyruvate  (cytosol)
   Genes: WP_069396797.1 or WP_069398153.1

9. Anthranilate phosphoribosyltransferase, EC 2.4.2.18
   Anthranilate + 5-Phospho-alpha-D-ribose 1-diphosphate → Diphosphate + N-(5-Phospho-D-ribosyl)anthranilate  (cytosol)
   Genes: WP_084226456.1

10. Phosphoribosylanthranilate isomerase (irreversible), EC 5.3.1.24
   N-(5-Phospho-D-ribosyl)anthranilate → 1-(2-Carboxyphenylamino)-1-deoxy-D-ribulose 5-phosphate  (cytosol)
   Genes: WP_069396804.1

11. Indole-3-glycerol-phosphate synthase, EC 4.1.1.48
   1-(2-Carboxyphenylamino)-1-deoxy-D-ribulose 5-phosphate + H+ → C'-(3-Indolyl)-glycerol 3-phosphate + CO2 + H2O  (cytosol)
   Genes: WP_069396795.1

12. Tryptophan synthase (indoleglycerol phosphate), EC 4.2.1.20
   C'-(3-Indolyl)-glycerol 3-phosphate + L-Serine → Glyceraldehyde 3-phosphate + H2O + L-Tryptophan  (cytosol)
   Genes: WP_069396794.1 and WP_069396860.1

13. Tryptophan synthase (indoleglycerol phosphate), EC 4.2.1.20
   C'-(3-Indolyl)-glycerol 3-phosphate → Glyceraldehyde 3-phosphate + Indole  (cytosol)
   Genes: WP_069396794.1 and WP_069396860.1

14. Tryptophan synthase (indole), EC 4.2.1.20
   Indole + L-Serine → H2O + L-Tryptophan  (cytosol)
   Genes: WP_069396794.1 and WP_069396860.1

15. Phenylalanine transaminase, EC 2.6.1.9
   2-Oxoglutarate + L-Phenylalanine ⇌ L-Glutamate + Phenylpyruvate  (cytosol)
   Genes: WP_069396960.1 or WP_085178722.1

16. Tyrosine transaminase, EC 2.6.1.1, 2.6.1.5, 2.6.1.57
   2-Oxoglutarate + L-Tyrosine ⇌ 3-(4-Hydroxyphenyl)pyruvate + L-Glutamate  (cytosol)
   Genes: WP_069396960.1 or WP_085178722.1

17. Chorismate mutase, EC 5.4.99.5
   Chorismate → Prephenate  (cytosol)
   Genes: WP_069396389.1

18. Prephenate dehydrogenase, EC 1.3.1.12
   NAD+ + Prephenate → 3-(4-Hydroxyphenyl)pyruvate + CO2 + NADH  (cytosol)
   Genes: WP_084226562.1

19. Prephenate dehydratase, EC 4.2.1.91
   H+ + Prephenate → CO2 + H2O + Phenylpyruvate  (cytosol)
   Genes: WP_069393992.1

20. Indole 3 pyruvate decarboxylase, EC 4.1.1.74
   H+ + Indolepyruvate ⇌ CO2 + Indole 3 acetaldehyde  (cytosol)
   Genes: WP_069396719.1

Genes: WP_084226456.1, WP_069396797.1, WP_069398153.1, WP_069396389.1, WP_069397314.1, WP_069397894.1, WP_069397277.1, WP_069397278.1, WP_069396795.1, WP_069396719.1, WP_069396960.1, WP_085178722.1, WP_084226562.1, WP_069393992.1, WP_069396804.1, WP_069396601.1, WP_069397313.1, WP_069397276.1, WP_069396794.1, WP_069396860.1